Heme synthesis in Parabacteroides distasonis ERR1022462
Subsystem of AGORA2 Parabacteroides distasonis ERR1022462, a genome-scale metabolic model of Parabacteroides distasonis ERR1022462, version 2.01. It holds 4 reactions.
Reactions are grouped by the subsystem they have in other AGORA2 strains.

1. glutamate-1-semialdehyde aminotransferase (G1SAT), EC 5.4.3.8
   L-Glutamate 1-semialdehyde <=> 5-Amino-4-oxopentanoate  (cytoplasm)

2. Porphobilinogen Synthase (PPBNGS), EC 4.2.1.24
   2 5-Amino-4-oxopentanoate => 2 H2O + H+ + Porphobilinogen  (cytoplasm)

3. Hydroxymethylbilane Synthase (HMBS), EC 2.5.1.61, 4.3.1.8
   H2O + 4 Porphobilinogen => Hydroxymethylbilane + 4 Ammonium  (cytoplasm)

4. Uroporphyrinogen-Iii Synthase (UPP3S), EC 4.2.1.75
   Hydroxymethylbilane => H2O + Uroporphyrinogen III  (cytoplasm)